Pathway: Degradation of flavonoids - Tateyamaria sp. SN3-11
KEGG pathway tate00946
Organism: Tateyamaria sp. SN3-11 (Prokaryotes > Bacteria > Alphaproteobacteria > Tateyamaria)
Genes are placed on KEGG's reference pathway by orthology. The organism may not use every step.
Only part of this genome's gene assignments is listed here.
Class: Metabolism > Biosynthesis of other secondary metabolites

Flavonoids are polyphenolic compounds with the C6-C3-C6 skeleton structure. Natural flavonoids, including their O-glycoside and C-glycoside forms, are synthesized as plant secondary metabolites and thus ubiquitously found in foods of plant origin. Because of the potential health benefits of dietary flavonoids, there has been much interest in characterizing the involvement of gut microbiome and identifying key metabolites and their interactions. For example, equol metabolized from soy products is known to have estrogenic activity.

Reactions
Daidzin => Daidzein. Daidzin + H2O <=> Daidzein + beta-D-Glucose (R13051, EC 3.2.1.21). Catalysed by beta-glucosidase: ACMHLQ_08135.
Genistin => Genistein. Genistin + H2O <=> Genistein + beta-D-Glucose (R13052, EC 3.2.1.21). Catalysed by beta-glucosidase: ACMHLQ_08135.
Isoquercitrin => Quercetin. Isoquercitrin + H2O <=> Quercetin + beta-D-Glucose (R13065, EC 3.2.1.21). Catalysed by beta-glucosidase: ACMHLQ_08135.
Naringenin 7-O-beta-D-glucoside => Naringenin. Naringenin 7-O-beta-D-glucoside + H2O <=> Naringenin + beta-D-Glucose (R13081, EC 3.2.1.21). Catalysed by beta-glucosidase: ACMHLQ_08135.
